amino acid metabolism > synthesis > aspartate family > misc
Chlamydomonas reinhardtii, MapMan bin assignment (MapMan 3, JGI v5.5)

Identifier: 13.1.3.6
Parent bin: amino acid metabolism > synthesis > aspartate family
Child terms with annotated genes: amino acid metabolism > synthesis > aspartate family > misc > homoserine (7)

amino acid metabolism > synthesis > aspartate family > misc > homoserine (7):
CHLRE_02g082200v5, CHLRE_10g458500v5, CHLRE_18g749447v5, CHLRE_02g109550v5, CHLRE_02g082250v5, CHLRE_09g389689v5, CHLRE_18g749397v5
